Organism: Allium sativum
Source: MapMan bin assignment (PLAZA 5.0)

Genes assigned to this bin (61):
Asa0G00241 Asa0G00285 Asa0G03491 Asa0G03778 Asa0G04140 Asa1G00327 Asa1G00399 Asa1G03037 Asa1G03299 Asa1G04232 Asa2G02911 Asa2G03099 Asa2G05835 Asa3G00091 Asa3G00099 Asa3G02467 Asa4G01165 Asa4G01826 Asa4G01831 Asa4G02561 Asa4G02995 Asa4G02997 Asa4G03002 Asa4G04431 Asa5G02042
Asa5G03431 Asa5G04030 Asa6G00316 Asa6G00321 Asa6G00397 Asa6G00749 Asa6G01048 Asa6G01055 Asa6G01299 Asa6G02048 Asa6G02968 Asa6G03719 Asa6G04104 Asa6G05680 Asa6G06075 Asa6G06282 Asa6G07116 Asa7G01445 Asa7G02883 Asa7G04879 Asa7G05343 Asa7G05345 Asa7G05348 Asa7G05351 Asa7G07177
Asa8G00498 Asa8G00499 Asa8G01001 Asa8G01011 Asa8G01443 Asa8G01648 Asa8G02137 Asa8G02999 Asa8G03594 Asa8G03960 Asa8G05912

MapMan bin: Protein homeostasis > ubiquitin-proteasome system > ubiquitin-fold protein conjugation > Cullin-based ubiquitylation complexes > SKP1-CUL1-FBX (SCF) E3 ubiquitin ligase complexes > F-BOX substrate adaptor activities > substrate adaptor (FBX)
Identifier: 19.2.2.8.1.4.3
Parent bin: Protein homeostasis > ubiquitin-proteasome system > ubiquitin-fold protein conjugation > Cullin-based ubiquitylation complexes > SKP1-CUL1-FBX (SCF) E3 ubiquitin ligase complexes > F-BOX substrate adaptor activities
